Organism: Gossypium klotzschianum. Proteins placed by automatic annotation (unreviewed entries).

Sub-pathway: 5-amino-1-(5-phospho-D-ribosyl)imidazole-4-carboxamide from 5-amino-1-(5-phospho-D-ribosyl)imidazole-4-carboxylate
Step 1 of 2: phosphoribosylaminoimidazolesuccinocarboxamide synthase (EC 6.3.2.6). Genes: Goklo_011485 (A0A7J8V971)
  5-amino-1-(5-phospho-D-ribosyl)imidazole-4-carboxylate + L-aspartate + ATP = (2S)-2-[5-amino-1-(5-phospho-beta-D-ribosyl)imidazole-4-carboxamido]succinate + ADP + phosphate + 2 H(+) [RHEA:22628]
Step 2 of 2: adenylosuccinate lyase (EC 4.3.2.2). Genes: Goklo_002574 (A0A7J8VUK5)
  (2S)-2-[5-amino-1-(5-phospho-beta-D-ribosyl)imidazole-4-carboxamido]succinate = 5-amino-1-(5-phospho-beta-D-ribosyl)imidazole-4-carboxamide + fumarate [RHEA:23920]
  N(6)-(1,2-dicarboxyethyl)-AMP = fumarate + AMP [RHEA:16853]

Sub-pathway: N(1)-(5-phospho-D-ribosyl)glycinamide from 5-phospho-alpha-D-ribose 1-diphosphate
Step 1 of 2: amidophosphoribosyltransferase (EC 2.4.2.14). Genes: Goklo_023598 (A0A7J8TR85), Goklo_017028 (A0A7J8UG27), Goklo_007759 (A0A7J8UYG2)
  5-phospho-beta-D-ribosylamine + L-glutamate + diphosphate = 5-phospho-alpha-D-ribose 1-diphosphate + L-glutamine + H2O [RHEA:14905]
Step 2 of 2: phosphoribosylamine--glycine ligase (EC 6.3.4.13). Genes: Goklo_027121 (A0A7J8TX88), Goklo_007860 (A0A7J8UXZ3)
  5-phospho-beta-D-ribosylamine + glycine + ATP = N(1)-(5-phospho-beta-D-ribosyl)glycinamide + ADP + phosphate + H(+) [RHEA:17453]

Sub-pathway: N(2)-formyl-N(1)-(5-phospho-D-ribosyl)glycinamide from N(1)-(5-phospho-D-ribosyl)glycinamide (10-formyl THF route)
Step 1 of 1: phosphoribosylglycinamide formyltransferase 1 (EC 2.1.2.2). Genes: Goklo_006824 (A0A7J8VJI8)
  N(1)-(5-phospho-beta-D-ribosyl)glycinamide + (6R)-10-formyltetrahydrofolate = N(2)-formyl-N(1)-(5-phospho-beta-D-ribosyl)glycinamide + (6S)-5,6,7,8-tetrahydrofolate + H(+) [RHEA:15053]

Sub-pathway: 5-amino-1-(5-phospho-D-ribosyl)imidazole from N(2)-formyl-N(1)-(5-phospho-D-ribosyl)glycinamide
Step 1 of 2: phosphoribosylformylglycinamidine synthase (EC 6.3.5.3). Genes: Goklo_012775 (A0A7J8VDD6)
  N(2)-formyl-N(1)-(5-phospho-beta-D-ribosyl)glycinamide + L-glutamine + ATP + H2O = 2-formamido-N(1)-(5-O-phospho-beta-D-ribosyl)acetamidine + L-glutamate + ADP + phosphate + H(+) [RHEA:17129]
Step 2 of 2: phosphoribosylformylglycinamidine cyclo-ligase (EC 6.3.3.1). Genes: Goklo_024069 (A0A7J8WAG5)
  2-formamido-N(1)-(5-O-phospho-beta-D-ribosyl)acetamidine + ATP = 5-amino-1-(5-phospho-beta-D-ribosyl)imidazole + ADP + phosphate + H(+) [RHEA:23032]

Not placed at a step:
Other members. Genes: Goklo_005667 (A0A7J8VFN1)

Pathway: IMP biosynthesis via de novo pathway (purine metabolism) in Gossypium klotzschianum.
